Organism: Chromohalobacter salexigens DSM 3043, genome GCF_000055785.1 (Gammaproteobacteria); 7 of 37 orthologous groups of one pathway present.

- FlgN, Flagellar biosynthesis/type III secretory pathway chaperone FlgN (COG3418): CSAL_RS10060 (WP_011507279.1, 150 aa)
- MltE, Lytic murein transglycosylase or regulatory protein (may contain LysM/invasin domain), includes type III secretion system proteins IagB/IpgF/YsaH (COG0741): CSAL_RS12665 (WP_011507792.1, 661 aa)
- SctG, Type III secretion system pilotin YscW/InvH/MxiM, SctG/YbaY family (COG3126): CSAL_RS01335 (WP_011505575.1, 136 aa)
- SctL, Flagellar biosynthesis/Type III secretion system stator protein FliH/YscL/OrgB/HrpE, SctL family (COG1317): CSAL_RS09940 (WP_011507255.1, 252 aa)
- SctN, Flagellar biosynthesis/Type III secretion system ATPase FliI/YscN/InvC/EscN, SctN family (COG1157): CSAL_RS09945 (WP_011507256.1, 468 aa)
- SctQ, Flagellar biosynthesis/Type III secretion system protein FliN/YscQ/SpaO/HrcQ, SctQ family (COG1886): CSAL_RS09970 (WP_011507261.1, 175 aa)
- YlqH, Type III secretion system substrate exporter, FlhB-like (COG2257): CSAL_RS10300 (WP_011507326.1, 101 aa)
Not found in this genome: LcrH (COG6021), LcrQ (COG6030), SctA (COG6009), SctB (COG6010), SctD (COG6011), SctE (COG5613), SctF (COG6012), SctI (COG6013), SctJ (COG4669), SctK (COG6014), SctO (COG6015), SctP (COG6016), SctR (COG4790), SctS (COG4794), SctT (COG4791), SctU (COG4792), SctV (COG4789), SctW (COG6017), SycN (COG6023), TyeA (COG6024), YopE (COG6025), YopH (COG5599), YopM (COG4886), YopP (COG6026), YopR (COG6028), YopT (COG6029), YscB (COG6020), YscE (COG6019), YscG (COG6018), YscX (COG6022)

Pathway or system: Type III secretion system.
